Protein homeostasis > ubiquitin-proteasome system > ubiquitin-fold protein conjugation > SUMO conjugation (sumoylation) > ubiquitin-fold protein (SUMO)
Triticum dicoccoides, MapMan bin assignment (PLAZA 5.0)

Identifier: 19.2.2.2.1
Parent bin: Protein homeostasis > ubiquitin-proteasome system > ubiquitin-fold protein conjugation > SUMO conjugation (sumoylation)

Genes assigned to this bin (16):
LOC119268340, LOC119276232, LOC119278127, LOC119281724, LOC119310345, TRIDC1AG051940, TRIDC1BG011450, TRIDC1BG059660, TRIDC1BG059680, TRIDC1BG059690, TRIDC2AG023600, TRIDC2BG029490, TRIDC3AG052790, TRIDC3AG060130, TRIDC3AG060140, TRIDC3BG067930
